One subsystem of Gut microbiome atlas model msp_1958, a genome-scale metabolic model of unclassified Sutterellaceae (metagenomic species pangenome msp_1958): 16 reactions.
The model file names no subsystems; reactions are grouped by the subsystem or pathway that their identifiers have in BiGG, VMH, KEGG or MetaCyc, so a group may be only a fragment of its pathway.

1. L-Arginine amidinohydrolase, EC 3.5.3.1
   H2O + L-Arginine -> Ornithine + Urea  (cytosol)

2. L-Ornithine carboxy-lyase, EC 4.1.1.17
   Ornithine + H+ -> CO2 + Putrescine  (cytosol)

3. Acetyl-CoA:alkane-alpha,omega-diamine N-acetyltransferase, EC 2.3.1.57
   Acetyl-CoA + Putrescine -> CoA + H+ + N-Acetylputrescine  (cytosol)

4. N2-Acetyl-L-ornithine amidohydrolase, EC 3.5.1.14, 3.5.1.16
   H2O + N-Acetylornithine -> Acetate + Ornithine  (cytosol)

5. Creatinine amidohydrolase, EC 3.5.2.10
   H2O + Creatinine -> Creatine  (cytosol)

6. 4-Aminobutyraldehyde:NAD+ oxidoreductase, EC 1.2.1.3
   H2O + NADP + 4-Aminobutanal -> NADPH + 2 H+ + GABA  (cytosol)

7. alpha-Aminobutyryl histidine hydrolase, EC 3.4.13.3
   H2O + Homocarnosine <-> L-Histidine + GABA  (cytosol)

8. N2-Acetyl-L-ornithine:2-oxoglutarate aminotransferase, EC 2.6.1.11
   2-Oxoglutarate + N-Acetylornithine <-> L-Glutamate + 2-Acetamido-5-oxopentanoate  (cytosol)

9. ATP:L-glutamate 5-phosphotransferase, EC 2.7.2.11
   ATP + L-Glutamate + H+ <-> ADP + L-Glutamyl 5-phosphate  (cytosol)

10. L-Glutamate-5-semialdehyde:NADP+ 5-oxidoreductase (phosphorylationg), EC 1.2.1.41
   NADP + Phosphate + L-Glutamate5-semialdehyde <-> NADPH + L-Glutamyl 5-phosphate  (cytosol)

11. Acetyl-CoA:L-glutamate N-acetyltransferase, EC 2.3.1.1
   Acetyl-CoA + L-Glutamate -> CoA + H+ + N-Acetyl-L-glutamate  (cytosol)

12. ATP:N-acetyl-L-glutamate 5-phosphotransferase, EC 2.7.2.8
   ATP + H+ + N-Acetyl-L-glutamate <-> ADP + n-acetylglutamyl-phosphate  (cytosol)

13. N-Acetyl-L-glutamate-5-semialdehyde:NADP+ 5-oxidoreductase, EC 1.2.1.38
   NADP + Phosphate + 2-Acetamido-5-oxopentanoate <-> NADPH + n-acetylglutamyl-phosphate  (cytosol)

14. 4-aminobutanal:NAD+ 1-oxidoreductase, EC 1.2.1.19, 1.2.1.3
   H2O + NAD + 4-Aminobutanal -> NADH + 2 H+ + GABA  (cytosol)

15. Creatinine iminohydrolase, EC 3.5.4.21
   H2O + H+ + Creatinine -> NH3 + N-Methylhydantoin  (cytosol)

16. N4-Acetylaminobutanal:NAD+ oxidoreductase, EC 1.2.1.3
   H2O + NAD + N4-Acetylaminobutanal -> NADH + 2 H+ + 4-Acetamidobutanoate  (cytosol)

Subsystem: Arginine and proline metabolism